Lysine biosynthesis in unclassified Butyricimonas (metagenomic species pangenome msp_1582)
Subsystem of Gut microbiome atlas model msp_1582, a genome-scale metabolic model of unclassified Butyricimonas (metagenomic species pangenome msp_1582). It holds 15 reactions.
The model file names no subsystems; reactions are grouped by the subsystem or pathway that their identifiers have in BiGG, VMH, KEGG or MetaCyc, so a group may be only a fragment of its pathway.

1. L-2-Aminoadipate:2-oxoglutarate aminotransferase, EC 2.6.1.39
   2-Oxoglutarate + L-2-Aminoadipate <-> L-Glutamate + 2-Oxoadipate  (cytosol)

2. Acetyl-L,L-diaminopimelate aminotransferase, EC 2.6.1.-
   2-Oxoglutarate + N-acetyl-LL-2,6-diaminopimelate <-> L-Glutamate + L-2-Acetamido-6-oxopimelate  (cytosol)

3. N-Succinyl-L-2,6-diaminoheptanedioate:2-ocoglytarate, EC 2.6.1.17
   2-Oxoglutarate + N-Succinyl-L-2,6-diaminopimelate <-> L-Glutamate + N-Succinyl-L-2-amino-6-oxopimelate  (cytosol)

4. Succinyl-CoA:2,3,4,5-tetrahydropyridine-2,6-dicarboxylate, EC 2.3.1.117
   CoA + N-Succinyl-L-2-amino-6-oxopimelate -> H2O + Succinyl-CoA + tetrahydrodipicolinate  (cytosol)

5. 2,3,4,5-Tetrahydrodipicolinate:NAD+ oxidoreductase, EC 1.3.1.26
   NAD + tetrahydrodipicolinate <-> NADH + H+ + Dihydrodipicolinate  (cytosol)

6. 2,3,4,5-Tetrahydrodipicolinate:NADP+ oxidoreductase, EC 1.3.1.26
   NADP + tetrahydrodipicolinate <-> NADPH + H+ + Dihydrodipicolinate  (cytosol)

7. Acetyl-CoA:L-2,3,4,5-tetrahydrodipicolinate N2-acetyltransferase, EC 2.3.1.89
   H2O + Acetyl-CoA + tetrahydrodipicolinate <-> CoA + L-2-Acetamido-6-oxopimelate  (cytosol)

8. N6-Acetyl-LL-2,6-diaminoheptanedioate amidohydrolase, EC 3.5.1.47
   H2O + N-acetyl-LL-2,6-diaminopimelate -> Acetate + LL-2,6-Diaminopimelate  (cytosol)

9. N-Succinyl-LL-2,6-diaminoheptanedioate amidohydrolase, EC 3.5.1.18
   H2O + N-Succinyl-L-2,6-diaminopimelate <-> Succinate + LL-2,6-Diaminopimelate  (cytosol)

10. LL-2,6-Diaminoheptanedioate 2-epimerase, EC 5.1.1.7
   LL-2,6-Diaminopimelate <-> meso-2,6-Diaminopimelate  (cytosol)

11. meso-2,6-Diaminoheptanedioate carboxy-lyase, EC 4.1.1.20
   H+ + meso-2,6-Diaminopimelate -> CO2 + L-Lysine  (cytosol)

12. meso-2,6-diaminoheptanedioate:NADP+ oxidoreductase (deaminating), EC 1.4.1.16
   H2O + NADP + meso-2,6-Diaminopimelate <-> NADPH + NH3 + H+ + L-2-Amino-6-oxopimelate  (cytosol)

13. UDP-N-acetylmuramoyl-L-alanyl-D-glutamate:meso-2,6-, EC 6.3.2.13
   ATP + meso-2,6-Diaminopimelate + UDP-N-acetylmuramoyl-L-alanyl-D-glutamate -> ADP + Phosphate + H+ + UDP-N-acetylmuramoyl-L-alanyl-D-gamma-glutamyl-meso-2-6-diaminopimelate  (cytosol)

14. UDP-N-acetylmuramoyl-L-alanyl-D-glutamyl-meso-2,6-, EC 6.3.2.10, 6.3.2.15
   ATP + Ala-Ala + UDP-N-acetylmuramoyl-L-alanyl-D-gamma-glutamyl-meso-2-6-diaminopimelate -> ADP + Phosphate + H+ + UDP-N-acetylmuramoyl-L-alanyl-D-glutamyl-6-carboxy-L-lysyl-D-alanyl- D-alanine  (cytosol)

15. Homoisocitrate hydro-lyase, EC 4.2.1.36
   Homoisocitrate <-> H2O + cis-Homoaconitate  (cytosol)